Organism: Zophobihabitans entericus IPMB12, genome GCF_011745665.1 (Gammaproteobacteria); 7 of 12 orthologous groups of one pathway present.

- ribA, GTP cyclohydrolase II (COG0807; EC 3.5.4.25): IPMB12_RS05595 (WP_166915756.1, 201 aa)
- RibD1, Diaminohydroxyphosphoribosylaminopyrimidine deaminase (COG0117; EC 3.5.4.26): IPMB12_RS03750 (WP_208293542.1, 373 aa)
- RibD2, 5-amino-6-(5-phosphoribosylamino)uracil reductase (COG1985; EC 1.1.1.193): IPMB12_RS03750 (WP_208293542.1, 373 aa)
- RibB, 3,4-dihydroxy-2-butanone 4-phosphate synthase (COG0108; EC 4.1.99.12): IPMB12_RS09915 (WP_166917266.1, 218 aa)
- RibE, 6,7-dimethyl-8-ribityllumazine synthase (COG0054; EC 2.5.1.78): IPMB12_RS11350 (WP_208293598.1, 158 aa)
- RibC, Riboflavin synthase (COG0307; EC 2.5.1.9): IPMB12_RS04755 (WP_166915448.1, 203 aa)
- RibF1, FAD synthase (COG0196; EC 2.7.7.2): IPMB12_RS11265 (WP_166917512.1, 310 aa)
Not found in this genome: gch3 (COG2429), ArfB (COG1402), RibCA (COG1731), RifK (COG1339), RibL (COG0615)

Pathway or system: Riboflavin/FAD biosynthesis.
